MapMan bin: Solute transport > carrier-mediated transport > CPA superfamily > CPA-1 family > proton:lithium/sodium cation antiporter (SOS1)
Species: Oropetium thomaeum
Database: MapMan bin assignment (PLAZA 5.0)
Identifier: 24.2.8.1.2
Parent bin: Solute transport > carrier-mediated transport > CPA superfamily > CPA-1 family

Genes assigned to this bin (1):
- Ot_Chr10_g26045
